Folate biosynthesis in Drosophila mojavensis
Subsystem of Path2Models BMID000000141575, a genome-scale metabolic model of Drosophila mojavensis. It holds 23 reactions and 23 genes.
The model assigns no subsystems; reactions are grouped by the KEGG pathway of their KEGG reaction, so a group may be only a fragment of its pathway. Arrows are two-way because the pipeline did not curate directions.

reaction | equation | compartment | EC | gene rule | PMID
dihydrofolate:NADP+ oxidoreductase | H(+) + NADPH + folate ⇌ dihydrofolate(2-) + NADP(+) | intracellular | 1.5.1.3 | Dhfr | -
5,6,7,8-tetrahydrofolate:NAD+ oxidoreductase | H(+) + NADH(2-) + dihydrofolate(2-) ⇌ (6S)-5,6,7,8-tetrahydrofolate + NAD(+) | intracellular | 1.5.1.3 | Dhfr | -
dihydrofolate:NAD+ oxidoreductase | H(+) + NADH(2-) + folate ⇌ dihydrofolate(2-) + NAD(+) | intracellular | 1.5.1.3 | Dhfr | -
5,6,7,8-tetrahydrofolate:NADP+ oxidoreductase | H(+) + dihydrofolate(2-) + NADPH ⇌ NADP(+) + (6S)-5,6,7,8-tetrahydrofolate | intracellular | 1.5.1.3 | Dhfr | -
5,6,7,8-tetrahydrofolate:NADP+ oxidoreductase | 2 H(+) + 2 NADPH + folate ⇌ 2 NADP(+) + (6S)-5,6,7,8-tetrahydrofolate | intracellular | 1.5.1.3 | Dhfr | -
6-Lactoyl-5,6,7,8-tetrahydropterin:NADP+ 2'-oxidoreductase | H(+) + 6-pyruvoyl-5,6,7,8-tetrahydropterin + NADPH ⇌ 6-lactoyl-5,6,7,8-tetrahydropterin + NADP(+) | intracellular | 1.1.1.153, 1.1.1.220 | LOC6584493 or Sptr | -
Tetrahydrobiopterin:NADP+ oxidoreductase | 5,6,7,8-tetrahydrobiopterin + NADP(+) ⇌ H(+) + 6-lactoyl-5,6,7,8-tetrahydropterin + NADPH | intracellular | 1.1.1.153, 1.1.1.325 | LOC6584493 or Sptr | -
5,6,7,8-tetrahydrobiopterin:NADP+ oxidoreductase | 5,6,7,8-tetrahydrobiopterin + NADP(+) ⇌ H(+) + D-erythro-7,8-dihydrobiopterin + NADPH | intracellular | 1.14.16.1, 1.5.1.3, 1.5.1.34 | Dhpr | -
5,6,7,8-tetrahydrobiopterin:NAD+ oxidoreductase | 5,6,7,8-tetrahydrobiopterin + NAD(+) ⇌ H(+) + NADH(2-) + D-erythro-7,8-dihydrobiopterin | intracellular | 1.5.1.34 | Dhpr | -
5,6,7,8-tetrahydrofolate:NAD+ oxidoreductase | 2 H(+) + 2 NADH(2-) + folate ⇌ (6S)-5,6,7,8-tetrahydrofolate + 2 NAD(+) | intracellular | 1.5.1.3 | Dhfr | -
Tetrahydrofolate:L-glutamate gamma-ligase (ADP-forming) | ATP + (6S)-5,6,7,8-tetrahydrofolate + L-glutamate ⇌ a tetrahydrofolate-glutamate + ADP + phosphate | intracellular | 6.3.2.17 | Fpgs2 | -
tetrahydropteroyl-poly-gamma-glutamate gamma-glutamylhydrolase | (6S)-5,6,7,8-tetrahydrofolate + L-glutamate ⇌ Tetrahydrofolyl-[Glu](n) + H2O | intracellular | 3.4.19.9 | l(3)72Dp | -
Tetrahydrofolyl-[Glu](n):L-glutamate gamma-ligase (ADP-forming) | Tetrahydrofolyl-[Glu](n) + ATP + L-glutamate ⇌ Tetrahydrofolyl-[Glu](n) + ADP + phosphate | intracellular | 6.3.2.17 | Fpgs2 | -
7,8-dihydropteroate:L-glutamate ligase (ADP-forming) | H(+) + dihydrofolate(2-) + ADP + phosphate ⇌ ATP + L-glutamate + 7,8-dihydropteroate | intracellular | 6.3.2.12, 6.3.2.17 | Fpgs2 | -
GTP 8,9-hydrolase | H(+) + H2O + GTP ⇌ Formamidopyrimidine nucleoside triphosphate | intracellular | 3.5.4.16 | Pu | -
formamidopyrimidine nucleoside triphosphate amidohydrolase | H2O + Formamidopyrimidine nucleoside triphosphate ⇌ 2 H(+) + formate + triaminopyrimidine triphosphate | intracellular | 3.5.4.16 | Pu | -
2,5-Diaminopyrimidine nucleoside triphosphate mutase | H(+) + triaminopyrimidine triphosphate ⇌ 2,5-Diamino-6-(5'-triphosphoryl-3',4'-trihydroxy-2'-oxopentyl)- amino-4-oxopyrimidine | intracellular | 3.5.4.16 | Pu | -
2-Amino-4-hydroxy-6-(erythro-1,2,3-trihydroxypropyl) dihydropteridine triphosphate hydrolase | H(+) + H2O + 7,8-dihydroneopterin 3'-triphosphate(4-) ⇌ 2,5-Diamino-6-(5'-triphosphoryl-3',4'-trihydroxy-2'-oxopentyl)- amino-4-oxopyrimidine | intracellular | 3.5.4.16 | Pu | -
GTP 8,9-lyase (cyclic pyranopterin monophosphate-forming) | H2O + GTP ⇌ diphosphate(3-) + cyclic pyranopterin monophosphate hydrate | intracellular | 4.1.99.18 | Mocs1 or Dmoj_GI11449 | -
R09395 | cyclic pyranopterin monophosphate hydrate + 2 a sulfur acceptor ⇌ Molybdopterin | intracellular | - | Mocs2B | -
2-Amino-4-hydroxy-6-(erythro-1,2,3-trihydroxypropyl) dihydropteridine triphosphate phosphohydrolase (alkaline optimum) | 3 H2O + 7,8-dihydroneopterin 3'-triphosphate(4-) ⇌ 2 H(+) + 3 phosphate + 7,8-dihydroneopterin | intracellular | 3.1.3.1 | Alp9 or Alp1 or Alp10 or Alp11 or Alp7 or Alp6 or LOC6578515 or Alp12 or Alp5 or Alp4 or LOC6572404 or Alp13 | -
2-amino-4-hydroxy-6-(erythro-1,2,3-trihydroxypropyl) dihydropteridine triphosphate lyase | H(+) + triphosphate(4-) + 6-pyruvoyl-5,6,7,8-tetrahydropterin ⇌ H(+) + 7,8-dihydroneopterin 3'-triphosphate(4-) | intracellular | 4.2.3.12 | purple | -
7,8-dihydroneopterin 3'-triphosphate acetaldehyde-lyase (6-carboxy-5,6,7,8-tetrahydropterin and triphosphate-forming) | H(+) + H2O + 7,8-dihydroneopterin 3'-triphosphate(4-) ⇌ 2 H(+) + 6-carboxy-5,6,7,8-tetrahydropterin + triphosphate(4-) + acetaldehyde | intracellular | 4.1.2.50 | purple | -

Genes: Dhfr, LOC6584493, Sptr, Fpgs2, Dhpr, Pu, l(3)72Dp, Alp9, Alp1, Alp10, Alp11, Alp7, Alp6, LOC6578515, Alp12, Alp5, Alp4, LOC6572404, Alp13, purple, Mocs1, Dmoj_GI11449, Mocs2B